One subsystem of EMBL GEMs Vibrio toranzoniae CECT 7225, a genome-scale metabolic model of Vibrio toranzoniae CECT 7225: 159 reactions and 156 genes.
The model file names no subsystems; reactions are grouped by the subsystem or pathway that their identifiers have in BiGG, VMH, KEGG or MetaCyc, so a group may be only a fragment of its pathway.

1. 4-amino-4-deoxychorismate synthase, EC 2.6.1.85
   Chorismate + L-Glutamine => 4-amino-4-deoxychorismate + L-Glutamate  (cytosol)
   Genes: pabB [WP_060467908_1] and OCU50_RS13030 [WP_060468733_1]

2. 4-aminobenzoate synthase, EC 4.1.3.38
   4-amino-4-deoxychorismate => 4-Aminobenzoate + H+ + Pyruvate  (cytosol)
   Genes: pabC [WP_060467362_1] or mltG [WP_060467363_1]

3. Dihydropteroate synthase, EC 2.5.1.15
   4-Aminobenzoate + 6-hydroxymethyl-dihydropterin pyrophosphate => Dihydropteroate + Diphosphate  (cytosol)
   Genes: folP [WP_060468540_1]

4. Dihydrofolate synthase, EC 6.3.2.17
   ATP + Dihydropteroate + L-Glutamate => ADP + 7,8-Dihydrofolate + H+ + Phosphate  (cytosol)
   Genes: folC [WP_060467292_1]

5. Dihydrofolate reductase, EC 1.5.1.3
   7,8-Dihydrofolate + H+ + Nicotinamide adenine dinucleotide phosphate - reduced <=> Nicotinamide adenine dinucleotide phosphate + 5,6,7,8-Tetrahydrofolate  (cytosol)
   Genes: folA [WP_060467104_1] or dfrA [WP_060467710_1] or folM [WP_060467874_1]

6. 1-deoxy-D-xylulose 5-phosphate synthase, EC 2.2.1.7
   Glyceraldehyde 3-phosphate + H+ + Pyruvate => CO2 + 1-deoxy-D-xylulose 5-phosphate  (cytosol)
   Genes: dxs [WP_060468366_1]

7. 1-deoxy-D-xylulose reductoisomerase, EC 1.1.1.267
   1-deoxy-D-xylulose 5-phosphate + H+ + Nicotinamide adenine dinucleotide phosphate - reduced => 2-C-methyl-D-erythritol 4-phosphate + Nicotinamide adenine dinucleotide phosphate  (cytosol)
   Genes: ispC [WP_060468328_1]

8. 2-C-methyl-D-erythritol 4-phosphate cytidylyltransferase, EC 2.7.7.60
   2-C-methyl-D-erythritol 4-phosphate + CTP + H+ => 4-(cytidine 5'-diphospho)-2-C-methyl-D-erythritol + Diphosphate  (cytosol)
   Genes: ispD [WP_060468611_1]

9. 4-(cytidine 5'-diphospho)-2-C-methyl-D-erythritol kinase, EC 2.7.1.148
   4-(cytidine 5'-diphospho)-2-C-methyl-D-erythritol + ATP => 2-phospho-4-(cytidine 5'-diphospho)-2-C-methyl-D-erythritol + ADP + H+  (cytosol)
   Genes: ispE [WP_060467240_1]

10. 2-C-methyl-D-erythritol 2,4-cyclodiphosphate synthase, EC 4.6.1.12
   2-phospho-4-(cytidine 5'-diphospho)-2-C-methyl-D-erythritol => 2-C-methyl-D-erythritol 2,4-cyclodiphosphate + CMP  (cytosol)
   Genes: ispF [WP_060468610_1]

11. 2C-methyl-D-erythritol 2,4 cyclodiphosphate dehydratase
   2-C-methyl-D-erythritol 2,4-cyclodiphosphate + Nicotinamide adenine dinucleotide - reduced => 1-hydroxy-2-methyl-2-(E)-butenyl 4-diphosphate + H2O + Nicotinamide adenine dinucleotide  (cytosol)
   Genes: ispG [WP_060468411_1]

12. 1-hydroxy-2-methyl-2-(E)-butenyl 4-diphosphate reductase (dmpp), EC 1.17.1.2
   H+ + 1-hydroxy-2-methyl-2-(E)-butenyl 4-diphosphate + Nicotinamide adenine dinucleotide - reduced => Dimethylallyl diphosphate + H2O + Nicotinamide adenine dinucleotide  (cytosol)
   Genes: rpsA [WP_017057038_1] or ispH [WP_060467239_1]

13. Dimethylallyltranstransferase, EC 2.5.1.1
   Dimethylallyl diphosphate + Isopentenyl diphosphate => Geranyl diphosphate + Diphosphate  (cytosol)
   Genes: ispA [WP_046223684_1]

14. Geranyltranstransferase, EC 2.5.1.10
   Geranyl diphosphate + Isopentenyl diphosphate => Farnesyl diphosphate + Diphosphate  (cytosol)
   Genes: ispA [WP_046223684_1]

15. Heme O synthase, EC 2.5.1.-
   Farnesyl diphosphate + H2O + Protoheme => Heme O + Diphosphate  (cytosol)
   Genes: WP_060468077.1 or cyoE [WP_060469495_1]

16. Octaprenyl pyrophosphate synthase, EC 2.5.1.90
   Farnesyl diphosphate + 5 Isopentenyl diphosphate => All-trans-Octaprenyl diphosphate + 5 Diphosphate  (cytosol)
   Genes: ispB [WP_060467102_1]

17. 1,4-dihydroxy-2-naphthoate octaprenyltransferase
   1,4-Dihydroxy-2-naphthoate + All-trans-Octaprenyl diphosphate => 2-Demethylmenaquinone 8 + CO2 + H+ + Diphosphate  (cytosol)
   Genes: OCU50_RS13220 [WP_060468762_1]

18. S-adenosylmethione:2-demethylmenaquinone methyltransferase
   2-Demethylmenaquinone 8 + S-Adenosyl-L-methionine => S-Adenosyl-L-homocysteine + H+ + Menaquinone 8  (cytosol)
   Genes: rraA [WP_017055862_1] or ubiE [WP_060467028_1] or araH [WP_060469765_1]

19. L-aspartate oxidase
   L-Aspartate + Menaquinone 8 => H+ + Iminoaspartate + Menaquinol 8  (cytosol)
   Genes: nadB [WP_060468626_1]

20. Quinolinate synthase, EC 2.5.1.72
   Dihydroxyacetone phosphate + Iminoaspartate => 2 H2O + Phosphate + Quinolinate  (cytosol)
   Genes: nadA [WP_060467427_1]

21. Nicotinate-nucleotide diphosphorylase (carboxylating), EC 2.4.2.19
   2 H+ + 5-Phospho-alpha-D-ribose 1-diphosphate + Quinolinate => CO2 + Nicotinate D-ribonucleotide + Diphosphate  (cytosol)
   Genes: nadC [WP_060468581_1]

22. 1,4-dihydroxy-2-naphthoate octaprenyltransferase, EC 2.5.1.74
   1,4-Dihydroxy-2-naphthoate + H+ + All-trans-Octaprenyl diphosphate => 2-Demethylmenaquinol 8 + CO2 + Diphosphate  (cytosol)
   Genes: OCU50_RS13220 [WP_060468762_1]

23. S-adenosylmethione:2-demthylmenaquinole methyltransferase (menaquinone 8), EC 2.1.1.163
   2-Demethylmenaquinol 8 + S-Adenosyl-L-methionine => S-Adenosyl-L-homocysteine + H+ + Menaquinol 8  (cytosol)
   Genes: ubiE [WP_060467028_1]

24. Hydroxybenzoate octaprenyltransferase, EC 2.5.1.39
   4-Hydroxybenzoate + All-trans-Octaprenyl diphosphate => 3-Octaprenyl-4-hydroxybenzoate + Diphosphate  (cytosol)
   Genes: ubiA [WP_060468828_1]

25. Octaprenyl-hydroxybenzoate decarboxylase, EC 4.1.1.98
   3-Octaprenyl-4-hydroxybenzoate + H+ => 2-Octaprenylphenol + CO2  (cytosol)
   Genes: ubiD [WP_060468861_1]

26. 2-Octaprenylphenol hydroxylase
   2-Octaprenylphenol + 0.5 O2 => 2-Octaprenyl-6-hydroxyphenol  (cytosol)
   Genes: ubiB [WP_060466881_1]

27. Undecaprenyl diphosphate synthase, EC 2.5.1, 2.5.1.31, 2.5.1.
   Farnesyl diphosphate + 8 Isopentenyl diphosphate => 8 Diphosphate + Undecaprenyl diphosphate  (cytosol)
   Genes: OCU50_RS03390 [WP_017056306_1]

28. 1-hydroxy-2-methyl-2-(E)-butenyl 4-diphosphate reductase (ipdp), EC 1.17.1.2
   H+ + 1-hydroxy-2-methyl-2-(E)-butenyl 4-diphosphate + Nicotinamide adenine dinucleotide - reduced => H2O + Isopentenyl diphosphate + Nicotinamide adenine dinucleotide  (cytosol)
   Genes: rpsA [WP_017057038_1] or ispH [WP_060467239_1]

29. 2C-methyl-D-erythritol 2,4 cyclodiphosphate dehydratase
   2-C-methyl-D-erythritol 2,4-cyclodiphosphate + 2 Flavodoxin reduced + H+ => 2 Flavodoxin semi oxidized + 1-hydroxy-2-methyl-2-(E)-butenyl 4-diphosphate + H2O  (cytosol)
   Genes: (fldA [WP_017056397_1] and ispG [WP_060468411_1]) or (fldB [WP_060467194_1] and ispG [WP_060468411_1])

30. Pyridoxine 5'-phosphate synthase
   1-deoxy-D-xylulose 5-phosphate + Nicotinamide adenine dinucleotide + O-Phospho-4-hydroxy-L-threonine => CO2 + H+ + 2 H2O + Nicotinamide adenine dinucleotide - reduced + Pyridoxine 5'-phosphate + Phosphate  (cytosol)
   Genes: pdxA [WP_060467108_1] and pdxJ [WP_060468619_1]

31. Pyridoxine 5'-phosphate oxidase, EC 1.4.3.5
   O2 + Pyridoxine 5'-phosphate => Hydrogen peroxide + Pyridoxal 5'-phosphate  (cytosol)
   Genes: pdxH [WP_017057710_1]

32. D-alanine transaminase
   D-Alanine + Pyridoxal 5'-phosphate => Pyridoxamine 5'-phosphate + Pyruvate  (cytosol)
   Genes: glyA [WP_060468345_1] or ltaE [WP_060469650_1] or (glyA [WP_060468345_1] and ltaE [WP_060469650_1])

33. Pyridoxamine 5'-phosphate oxidase, EC 1.4.3.5
   H2O + O2 + Pyridoxamine 5'-phosphate => Hydrogen peroxide + Ammonium + Pyridoxal 5'-phosphate  (cytosol)
   Genes: pdxH [WP_017057710_1]

34. Alanine transaminase
   L-Alanine + Pyridoxal 5'-phosphate => Pyridoxamine 5'-phosphate + Pyruvate  (cytosol)
   Genes: glyA [WP_060468345_1] or ltaE [WP_060469650_1] or (glyA [WP_060468345_1] and ltaE [WP_060469650_1])

35. Pyridoxal 5-phosphate phosphatase, EC 3.1.3.74
   H2O + Pyridoxal 5'-phosphate => Phosphate + Pyridoxal  (cytosol)
   Genes: pdxY [WP_060466788_1] or OCU50_RS06110 [WP_060467597_1] or OCU50_RS13860 [WP_060468842_1] or OCU50_RS20110 [WP_060469759_1]

36. Pyridoxal kinase, EC 2.7.1.35
   ATP + Pyridoxal => ADP + H+ + Pyridoxal 5'-phosphate  (cytosol)
   Genes: pdxY [WP_060466788_1]

37. Pyridoxine 5-phosphate phosphatase, EC 3.1.3.74
   H2O + Pyridoxine 5'-phosphate => Phosphate + Pyridoxine  (cytosol)
   Genes: pdxY [WP_060466788_1] or OCU50_RS20110 [WP_060469759_1]

38. Pyridoxine kinase, EC 2.7.1.35
   ATP + Pyridoxine => ADP + H+ + Pyridoxine 5'-phosphate  (cytosol)
   Genes: pdxY [WP_060466788_1]

39. Thiazole phosphate synthesis
   ATP + L-Cysteine + 1-deoxy-D-xylulose 5-phosphate + L-Tyrosine => 4-Methyl-5-(2-phosphoethyl)-thiazole + L-Alanine + AMP + CO2 + H+ + H2O + Diphosphate + 4-Hydroxy-benzyl alcohol  (cytosol)
   Genes: thiL [WP_060468369_1] or (OCU50_RS02815 [WP_017056184_1] and thiS [WP_019820040_1] and thiI [WP_060468364_1] and thiH [WP_060468878_1] and OCU50_RS14120 [WP_060468879_1] and OCU50_RS14130 [WP_060468880_1])

40. Thiamine-phosphate diphosphorylase, EC 2.5.1.3
   2-Methyl-4-amino-5-hydroxymethylpyrimidine diphosphate + 4-Methyl-5-(2-phosphoethyl)-thiazole + H+ => Diphosphate + Thiamin monophosphate  (cytosol)
   Genes: OCU50_RS14135 [WP_060468881_1] or thiE [WP_060469722_1]

41. Thiamine-phosphate kinase, EC 2.7.4.16
   ATP + Thiamin monophosphate => ADP + Thiamine diphosphate  (cytosol)
   Genes: thiI [WP_060468364_1] or thiL [WP_060468369_1]

42. 2-oxoglutarate decarboxylase, EC 4.1.1.71
   2-Oxoglutarate + H+ + Thiamine diphosphate => CO2 + Succinate semialdehyde-thiamin diphosphate anion  (cytosol)
   Genes: menD [WP_060468158_1]

43. 2-succinyl-6-hydroxy-2,4-cyclohexadiene 1-carboxylate synthase
   Isochorismate + Succinate semialdehyde-thiamin diphosphate anion => 2-Succinyl-6-hydroxy-2,4-cyclohexadiene-1-carboxylate + Pyruvate + Thiamine diphosphate  (cytosol)
   Genes: menD [WP_060468158_1]

44. O-succinylbenzoate-CoA synthase, EC 4.2.1.113
   2-Succinyl-6-hydroxy-2,4-cyclohexadiene-1-carboxylate => H2O + O-Succinylbenzoate  (cytosol)
   Genes: menC [WP_060468155_1]

45. O-succinylbenzoate-CoA ligase, EC 6.2.1.26
   ATP + Coenzyme A + O-Succinylbenzoate => AMP + Diphosphate + O-Succinylbenzoyl-CoA  (cytosol)
   Genes: menE [WP_060468154_1]

46. 1,4-dihydroxy-2-napthoyl-CoA synthase
   H+ + O-Succinylbenzoyl-CoA => 1,4-dihydroxy-2-napthoyl-CoA + H2O  (cytosol)
   Genes: menB [WP_060468156_1]

47. 1,4-dihydroxy-2-napthoyl-CoA thioesterase
   1,4-dihydroxy-2-napthoyl-CoA + H2O => Coenzyme A + 1,4-Dihydroxy-2-naphthoate + H+  (cytosol)
   Genes: ybgC [WP_060467422_1]

48. Naphthoate synthase, EC 4.1.3.36
   O-Succinylbenzoyl-CoA => Coenzyme A + 1,4-Dihydroxy-2-naphthoate  (cytosol)
   Genes: OCU50_RS07610 [WP_060467826_1] or menB [WP_060468156_1]

49. Thiazole phosphate synthesis
   ATP + Dehydroglycine + 1-deoxy-D-xylulose 5-phosphate + H+ + IscS with bound sulfur + Nicotinamide adenine dinucleotide phosphate - reduced => 4-Methyl-5-(2-phosphoethyl)-thiazole + AMP + CO2 + 2 H2O + IscS sulfur acceptor protein + Nicotinamide adenine dinucleotide phosphate + Diphosphate  (cytosol)
   Genes: OCU50_RS02815 [WP_017056184_1] and thiS [WP_019820040_1] and thiI [WP_060468364_1] and thiH [WP_060468878_1] and OCU50_RS14130 [WP_060468880_1]

50. ISC Cysteine desulfuration
   L-Cysteine + IscS sulfur acceptor protein => L-Alanine + IscS with bound sulfur  (cytosol)
   Genes: OCU50_RS02815 [WP_017056184_1]

51. ISC [2Fe-2S] regeneration
   [2Fe-1S] desulfurated iron-sulfur cluster + IscS with bound sulfur + IscU scaffold protein => 4 H+ + IscS sulfur acceptor protein + IscU with bound [2Fe-2S] cluster  (cytosol)
   Genes: OCU50_RS02815 [WP_017056184_1] and iscU [WP_060468418_1]

52. ISC [2Fe-2S] Synthesis II
   Flavin adenine dinucleotide reduced + 2 Fe2+ + 2 IscS with bound sulfur + IscU with bound [2Fe-2S] cluster => Flavin adenine dinucleotide oxidized + 6 H+ + 2 IscS sulfur acceptor protein + IscU with two bound [2Fe-2S] clusters  (cytosol)
   Genes: cyaY [WP_017055547_1] and OCU50_RS02815 [WP_017056184_1] and iscU [WP_060468418_1]

53. ISC [4Fe-4S] Reduction
   Flavin adenine dinucleotide reduced + 2 H+ + IscU with two bound [2Fe-2S] clusters => Flavin adenine dinucleotide oxidized + IscU with bound [4Fe-4S] cluster  (cytosol)
   Genes: iscU [WP_060468418_1]

54. ISC [4Fe-4S] Transfer
   4 H+ + IscU with bound [4Fe-4S] cluster => [4Fe-4S] iron-sulfur cluster + IscU scaffold protein  (cytosol)
   Genes: iscA [WP_010440519_1] and iscU [WP_060468418_1]

55. Lipoate synthase
   [4Fe-4S] iron-sulfur cluster + 2 S-Adenosyl-L-methionine + H+ + Nicotinamide adenine dinucleotide + Octanoate (protein bound) => [2Fe-2S] iron-sulfur cluster + 2 5'-Deoxyadenosine + 2 Fe2+ + Lipoate (protein bound) + 2 L-Methionine + Nicotinamide adenine dinucleotide - reduced  (cytosol)
   Genes: lipA [WP_046224568_1]

56. Biotin synthase
   [2Fe-2S] iron-sulfur cluster + S-Adenosyl-L-methionine + Dethiobiotin => [2Fe-1S] desulfurated iron-sulfur cluster + Biotin + 5'-Deoxyadenosine + H+ + L-Methionine  (cytosol)
   Genes: bioB [WP_016792500_1]

57. Biotin synthase, EC 2.8.1.6
   Dethiobiotin + 2 Sulfur <=> Biotin + Hydrogen sulfide  (cytosol)
   Genes: miaB [WP_060468443_1]

58. 5'-deoxyadenosine nuclosidase
   5'-Deoxyadenosine + H2O => 5'-deoxyribose + Adenine  (cytosol)
   Genes: mtnN [WP_060467175_1]

59. Ferrochelatase, EC 4.99.1.1
   Fe2+ + Protoporphyrin => 2 H+ + Protoheme  (cytosol)
   Genes: hemH [WP_060468268_1]

60. Sirohydrochlorin ferrochelatase, EC 4.99.1.4
   Fe2+ + Sirohydrochlorin => 3 H+ + Siroheme  (cytosol)
   Genes: cobA [WP_060466702_1]

61. ISC [2Fe-2S] Transfer
   4 H+ + IscU with bound [2Fe-2S] cluster => [2Fe-2S] iron-sulfur cluster + IscU scaffold protein  (cytosol)
   Genes: iscA [WP_010440519_1] and iscU [WP_060468418_1]

62. MoaD sulfuration (nadh, assumed)
   IscS with bound sulfur + MoaD Protein with bound AMP + Nicotinamide adenine dinucleotide - reduced => AMP + IscS sulfur acceptor protein + MoaD Protein with thiocarboxylate + Nicotinamide adenine dinucleotide  (cytosol)
   Genes: OCU50_RS02815 [WP_017056184_1] and moaD [WP_055319720_1]

63. Molybdopterin synthase
   Cyclic pyranopterin monophosphate + Cu2+ + 2 MoaD Protein with thiocarboxylate => 5 H+ + 2 MoaD Protein with carboxylate + Molybdopterin  (cytosol)
   Genes: moaD [WP_055319720_1] and moaE [WP_060467338_1]

64. Molybdopterin synthase sulfurylase
   ATP + H+ + MoaD Protein with carboxylate => MoaD Protein with bound AMP + Diphosphate  (cytosol)
   Genes: tcdA [WP_060468464_1] or moeB [WP_060469583_1]

65. Molybdopterin adenylyltransferase, EC 2.7.7.75
   ATP + H+ + Molybdopterin => Adenylated molybdopterin + Diphosphate  (cytosol)
   Genes: moaB [WP_010437177_1]

66. Bis-molybdenum cofactor synthase
   Molybdenum cofactor + Adenylated molybdopterin => AMP + Bis-molybdenum cofactor + Cu2+  (cytosol)
   Genes: moeA [WP_060469584_1]

67. Bis-molybdopterin guanine dinucleotide synthase (single GDP)
   Bis-molybdenum cofactor + GTP + H+ => Bis-molybdopterin mono-guanine dinucleotide + Diphosphate  (cytosol)
   Genes: mobA [WP_046224284_1] or fdhD [WP_060467720_1]

68. Bis-molybdopterin guanine dinucleotide synthase
   Bis-molybdopterin mono-guanine dinucleotide + GTP + H+ => Bis-molybdopterin guanine dinucleotide + Diphosphate  (cytosol)
   Genes: mobA [WP_046224284_1] or fdhD [WP_060467720_1]

69. Molybdenum cofactor synthase
   2 H+ + Molybdate + Adenylated molybdopterin => AMP + Cu2+ + H2O + Molybdenum cofactor  (cytosol)
   Genes: moeA [WP_060469584_1]

70. Gamma-glutamylcysteine synthetase, EC 6.3.2.2
   ATP + L-Cysteine + L-Glutamate => ADP + Gamma-L-Glutamyl-L-cysteine + H+ + Phosphate  (cytosol)
   Genes: gshA [WP_060468590_1]

71. Glutathione synthetase, EC 6.3.2.3
   ATP + Gamma-L-Glutamyl-L-cysteine + Glycine => ADP + Reduced glutathione + H+ + Phosphate  (cytosol)
   Genes: gshB [WP_060468647_1]

72. Formaldehyde glutathione ligase (spontaneous), EC 4.4.1.22
   Formaldehyde + Reduced glutathione <=> Hydroxymethylglutathione  (cytosol)
   Genes: none (spontaneous)

73. Formaldehyde dehydrogenase, EC 1.1.1, 1.1.1.284
   Hydroxymethylglutathione + Nicotinamide adenine dinucleotide <=> S-Formylglutathione + H+ + Nicotinamide adenine dinucleotide - reduced  (cytosol)
   Genes: OCU50_RS17415 [WP_060468979_1]

74. S-Formylglutathione hydralase, EC 3.1.2.12
   S-Formylglutathione + H2O => Formate + Reduced glutathione + H+  (cytosol)
   Genes: fghA [WP_060468980_1]

75. Glutathione oxidoreductase, EC 1.8.1.7
   Oxidized glutathione + H+ + Nicotinamide adenine dinucleotide phosphate - reduced <=> 2 Reduced glutathione + Nicotinamide adenine dinucleotide phosphate  (cytosol)
   Genes: gorA [WP_060466871_1]

76. Glutamyl-tRNA synthetase, EC 6.1.1.24
   ATP + L-Glutamate + TRNA (Glu) => AMP + L-Glutamyl-tRNA(Glu) + Diphosphate  (cytosol)
   Genes: gltX [WP_017056821_1] or gluQRS [WP_060468571_1]

77. Glutamyl-tRNA reductase, EC 1.2.1.70
   L-Glutamyl-tRNA(Glu) + H+ + Nicotinamide adenine dinucleotide phosphate - reduced => L-Glutamate 1-semialdehyde + Nicotinamide adenine dinucleotide phosphate + TRNA (Glu)  (cytosol)
   Genes: hemA [WP_060467242_1]

78. Glutamate-1-semialdehyde aminotransferase, EC 5.4.3.8
   L-Glutamate 1-semialdehyde <=> 5-Amino-4-oxopentanoate  (cytosol)
   Genes: hemL [WP_060468550_1]

79. Porphobilinogen synthase, EC 4.2.1.24
   2 5-Amino-4-oxopentanoate => H+ + 2 H2O + Porphobilinogen  (cytosol)
   Genes: hemB [WP_060466886_1]

80. Hydroxymethylbilane synthase, EC 4.3.1.8
   H2O + 4 Porphobilinogen => Hydroxymethylbilane + 4 Ammonium  (cytosol)
   Genes: hemC [WP_060468854_1]

81. Uroporphyrinogen-III synthase, EC 4.2.1.75
   Hydroxymethylbilane => H2O + Uroporphyrinogen III  (cytosol)
   Genes: OCU50_RS13930 [WP_060468855_1]

82. Uroporphyrinogen methyltransferase, EC 2.1.1.107
   2 S-Adenosyl-L-methionine + Uroporphyrinogen III => 2 S-Adenosyl-L-homocysteine + Dihydrosirohydrochlorin + H+  (cytosol)
   Genes: cobA [WP_060466702_1] or OCU50_RS13935 [WP_060468856_1]

83. Sirohydrochlorin dehydrogenase (NAD), EC 1.3.1.76
   Dihydrosirohydrochlorin + Nicotinamide adenine dinucleotide => H+ + Nicotinamide adenine dinucleotide - reduced + Sirohydrochlorin  (cytosol)
   Genes: cobA [WP_060466702_1]

84. Uroporphyrinogen decarboxylase (uroporphyrinogen III), EC 4.1.1.37
   4 H+ + Uroporphyrinogen III => 4 CO2 + Coproporphyrinogen III  (cytosol)
   Genes: hemE [WP_017060530_1]

85. Coproporphyrinogen oxidase (O2 required), EC 1.3.3.3
   Coproporphyrinogen III + 2 H+ + O2 => 2 CO2 + 2 H2O + Protoporphyrinogen IX  (cytosol)
   Genes: hemF [WP_060468889_1] or hutW [WP_060469341_1]

86. Protoporphyrinogen oxidase (aerobic), EC 1.3.3.4
   1.5 O2 + Protoporphyrinogen IX => 3 H2O + Protoporphyrin  (cytosol)
   Genes: prmC [WP_060467243_1] or hemG [WP_060468934_1]

87. Protoporphyrinogen oxidase (anaerobic), EC 1.3.3.4
   3 Fumarate + Protoporphyrinogen IX => Protoporphyrin + 3 Succinate  (cytosol)
   Genes: hemG [WP_060468934_1]

88. Oxygen Independent coproporphyrinogen-III oxidase, EC 1.3.99.22
   2 S-Adenosyl-L-methionine + Coproporphyrinogen III => 2 CO2 + 2 5'-Deoxyadenosine + 2 L-Methionine + Protoporphyrinogen IX  (cytosol)
   Genes: hemN [WP_060466893_1] or hemW [WP_060468657_1]

89. O-Phospho-4-hydroxy-L-threonine:2-oxoglutarate aminotransferase, EC 2.6.1.52
   L-Glutamate + 2-Oxo-3-hydroxy-4-phosphobutanoate <=> 2-Oxoglutarate + O-Phospho-4-hydroxy-L-threonine  (cytosol)
   Genes: serC [WP_060467927_1]

90. 4-Hydroxy-L-threonine synthase, EC 4.2.3.1
   H2O + O-Phospho-4-hydroxy-L-threonine => 4-Hydroxy-L-threonine + Phosphate  (cytosol)
   Genes: thrC [WP_060467187_1]

91. 4-Hydroxy-L-threonine kinase, EC 2.7.1
   4-Hydroxy-L-threonine + ATP => ADP + H+ + O-Phospho-4-hydroxy-L-threonine  (cytosol)
   Genes: thrB [WP_060467234_1]

92. 4-amino-2-methyl-5-phosphomethylpyrimidine synthetase
   5-amino-1-(5-phospho-D-ribosyl)imidazole + H2O => 4-Amino-2-methyl-5-phosphomethylpyrimidine + 2 Formate + 4 H+  (cytosol)
   Genes: thiC [WP_060468882_1]

93. Phosphomethylpyrimidine kinase, EC 2.7.4.7
   4-Amino-2-methyl-5-phosphomethylpyrimidine + ATP => 2-Methyl-4-amino-5-hydroxymethylpyrimidine diphosphate + ADP  (cytosol)
   Genes: WP_099049821.1

94. 2-Methyl-4-amino-5-hydroxymethylpyrimidine diphosphatase
   2-Methyl-4-amino-5-hydroxymethylpyrimidine diphosphate + H2O => 4-Amino-2-methyl-5-phosphomethylpyrimidine + H+ + Phosphate  (cytosol)
   Genes: OCU50_RS06110 [WP_060467597_1]

95. 4-amino-2-methyl-5-phosphomethylpyrimidine synthetase
   5-amino-1-(5-phospho-D-ribosyl)imidazole + H2O + Nicotinamide adenine dinucleotide => 4-Amino-2-methyl-5-phosphomethylpyrimidine + 2 Formate + 3 H+ + Nicotinamide adenine dinucleotide - reduced  (cytosol)
   Genes: thiC [WP_060468882_1]

96. Aspartate 1-decarboxylase, EC 4.1.1.15
   L-Aspartate + H+ => Beta-Alanine + CO2  (cytosol)
   Genes: panP [WP_060467935_1]

97. Pantothenate synthase, EC 6.3.2.1
   Beta-Alanine + ATP + (R)-Pantoate => AMP + H+ + (R)-Pantothenate + Diphosphate  (cytosol)
   Genes: panC [WP_060468575_1]

98. Pantothenate kinase, EC 2.7.1.33
   ATP + (R)-Pantothenate => D-4'-Phosphopantothenate + ADP + H+  (cytosol)
   Genes: coaA [WP_060468801_1]

99. Phosphopantothenate-cysteine ligase, EC 6.3.2.5
   D-4'-Phosphopantothenate + CTP + L-Cysteine => N-((R)-4-Phosphopantothenoyl)-L-cysteine + CMP + H+ + Diphosphate  (cytosol)
   Genes: coaBC [WP_060466938_1]

100. Phosphopantothenoylcysteine decarboxylase, EC 4.1.1.36
   N-((R)-4-Phosphopantothenoyl)-L-cysteine + H+ => CO2 + Pantetheine 4'-phosphate  (cytosol)
   Genes: coaBC [WP_060466938_1]

101. Pantetheine-phosphate adenylyltransferase, EC 2.7.7.3
   ATP + H+ + Pantetheine 4'-phosphate => Dephospho-CoA + Diphosphate  (cytosol)
   Genes: coaD [WP_060466942_1]

102. Dephospho-CoA kinase, EC 2.7.1.24
   ATP + Dephospho-CoA => ADP + Coenzyme A + H+  (cytosol)
   Genes: coaE [WP_060468586_1]

103. L-aspartate oxidase
   L-Aspartate + Ubiquinone-8 => H+ + Iminoaspartate + Ubiquinol-8  (cytosol)
   Genes: nadB [WP_060468626_1]

104. L-aspartate oxidase, EC 1.5.99
   L-Aspartate + Fumarate => H+ + Iminoaspartate + Succinate  (cytosol)
   Genes: nadB [WP_060468626_1]

105. L-aspartate oxidase, EC 1.4.3.16
   L-Aspartate + O2 => H+ + Hydrogen peroxide + Iminoaspartate  (cytosol)
   Genes: nadB [WP_060468626_1]

106. Biotin synthase (ala-L producing)
   L-Cysteine + Dethiobiotin => L-Alanine + Biotin + 2 H+  (cytosol)
   Genes: bioB [WP_016792500_1]

107. Biotin synthase, EC 2.8.1.6
   S-Adenosyl-L-methionine + Dethiobiotin + Sulfur => Biotin + 5'-Deoxyadenosine + H+ + L-Methionine  (cytosol)
   Genes: bioB [WP_016792500_1]

108. Cobinamide adenyltransferase, EC 2.5.1.17
   ATP + Cobinamide + H+ <=> Adenosyl cobinamide + Inorganic triphosphate  (cytosol)
   Genes: cobO [WP_017054977_1]

109. Cob(I)alamin adenosyltransferase, EC 2.5.1.17
   ATP + Cob(I)alamin + H+ <=> Adenosylcobalamin + Inorganic triphosphate  (cytosol)
   Genes: cobO [WP_017054977_1]

110. Cobinamide adenyltransferase
   ATP + Cobinamide + H2O => Adenosyl cobinamide + Phosphate + Diphosphate  (cytosol)
   Genes: cobO [WP_017054977_1]

111. Cob(I)alamin adenosyltransferase, EC 2.5.1.17
   ATP + Cob(I)alamin + H2O => Adenosylcobalamin + Phosphate + Diphosphate  (cytosol)
   Genes: cobO [WP_017054977_1]

112. Chorismate pyruvate lyase, EC 4.1.3.40
   Chorismate => 4-Hydroxybenzoate + Pyruvate  (cytosol)
   Genes: WP_060468829.1

113. Cyclic pyranopterin monophosphate synthase, EC 4.1.99.18
   GTP + H2O => Cyclic pyranopterin monophosphate + Diphosphate  (cytosol)
   Genes: moaA [WP_060467336_1] and moaC [WP_060467337_1]

114. 3,4-Dihydroxy-2-butanone-4-phosphate synthase, EC 4.1.99.12
   D-Ribulose 5-phosphate => 3,4-dihydroxy-2-butanone 4-phosphate + Formate + H+  (cytosol)
   Genes: ribB [WP_017054827_1] or OCU50_RS05500 [WP_060467492_1] or ribBA [WP_060468370_1]

115. Riboflavin synthase, EC 2.5.1.78
   4-(1-D-Ribitylamino)-5-aminouracil + 3,4-dihydroxy-2-butanone 4-phosphate => 6,7-Dimethyl-8-(1-D-ribityl)lumazine + 2 H2O + Phosphate  (cytosol)
   Genes: ribH [WP_004741508_1] or OCU50_RS06645 [WP_060467689_1]

116. Riboflavin synthase, EC 2.5.1.9
   2 6,7-Dimethyl-8-(1-D-ribityl)lumazine => 4-(1-D-Ribitylamino)-5-aminouracil + Riboflavin  (cytosol)
   Genes: ribH [WP_004741508_1] or OCU50_RS03095 [WP_060468371_1]

117. Flavin reductase, EC 1.5.1.41
   H+ + Nicotinamide adenine dinucleotide phosphate - reduced + Riboflavin => Nicotinamide adenine dinucleotide phosphate + Reduced riboflavin  (cytosol)
   Genes: fre [WP_060468859_1] or (OCU50_RS01485 [WP_060467061_1] and cysI [WP_060467062_1])

118. Flavin reductase (NAD), EC 1.5.1.41
   H+ + Nicotinamide adenine dinucleotide - reduced + Riboflavin => Nicotinamide adenine dinucleotide + Reduced riboflavin  (cytosol)
   Genes: fre [WP_060468859_1]

119. Riboflavin kinase, EC 2.7.1.26
   ATP + Riboflavin => ADP + FMN + H+  (cytosol)
   Genes: ribF [WP_060467205_1] or OCU50_RS17510 [WP_060468995_1]

120. FMN adenylyltransferase, EC 2.7.7.2
   ATP + FMN + H+ => Flavin adenine dinucleotide oxidized + Diphosphate  (cytosol)
   Genes: ribF [WP_060467205_1]

121. FMN reductase, EC 1.5.1.42
   FMN + H+ + Nicotinamide adenine dinucleotide - reduced => Reduced FMN + Nicotinamide adenine dinucleotide  (cytosol)
   Genes: fre [WP_060468859_1] or OCU50_RS18105 [WP_060469095_1]

122. FMN reductase, EC 1.5.1.39
   FMN + H+ + Nicotinamide adenine dinucleotide phosphate - reduced => Reduced FMN + Nicotinamide adenine dinucleotide phosphate  (cytosol)
   Genes: fre [WP_060468859_1] or (OCU50_RS01485 [WP_060467061_1] and cysI [WP_060467062_1])

123. Erythrose 4-phosphate dehydrogenase, EC 1.2.1.72
   D-Erythrose 4-phosphate + H2O + Nicotinamide adenine dinucleotide <=> 4-Phospho-D-erythronate + 2 H+ + Nicotinamide adenine dinucleotide - reduced  (cytosol)
   Genes: gap [WP_017056468_1] or epd [WP_029222970_1] or OCU50_RS13835 [WP_060468838_1]

124. Erythronate 4-phosphate (4per) dehydrogenase, EC 1.1.1.290
   4-Phospho-D-erythronate + Nicotinamide adenine dinucleotide <=> H+ + Nicotinamide adenine dinucleotide - reduced + 2-Oxo-3-hydroxy-4-phosphobutanoate  (cytosol)
   Genes: OCU50_RS04110 [WP_060468232_1]

125. FAD reductase, EC 1.5.1.45
   Flavin adenine dinucleotide oxidized + H+ + Nicotinamide adenine dinucleotide - reduced => Flavin adenine dinucleotide reduced + Nicotinamide adenine dinucleotide  (cytosol)
   Genes: fre [WP_060468859_1]

126. FAD reductase, EC 1.5.1.45
   Flavin adenine dinucleotide oxidized + H+ + Nicotinamide adenine dinucleotide phosphate - reduced => Flavin adenine dinucleotide reduced + Nicotinamide adenine dinucleotide phosphate  (cytosol)
   Genes: OCU50_RS01485 [WP_060467061_1] and cysI [WP_060467062_1]

127. Fe(III) reduction
   Flavin adenine dinucleotide reduced + 2 Fe3+ => Flavin adenine dinucleotide oxidized + 2 Fe2+ + 2 H+  (cytosol)
   Genes: fre [WP_060468859_1]

128. GDP diphosphokinase, EC 2.7.6.5
   ATP + GDP => AMP + H+ + Guanosine 3',5'-bis(diphosphate)  (cytosol)
   Genes: spoT [WP_060466929_1] or relA [WP_060468616_1]

129. Guanosine-3',5'-bis(diphosphate) 3'-diphosphatase, EC 3.1.7.2
   H2O + Guanosine 3',5'-bis(diphosphate) => GDP + Diphosphate  (cytosol)
   Genes: spoT [WP_060466929_1]

130. GTP cyclohydrolase I, EC 3.5.4.16
   GTP + H2O => 2-Amino-4-hydroxy-6-(erythro-1,2,3-trihydroxypropyl)dihydropteridine triphosphate + Formate + H+  (cytosol)
   Genes: folE [WP_017058118_1]

131. Dihydroneopterin triphosphate pyrophosphatase, EC 3.6.1.67
   2-Amino-4-hydroxy-6-(erythro-1,2,3-trihydroxypropyl)dihydropteridine triphosphate + H2O => Dihydroneopterin monophosphate + H+ + Diphosphate  (cytosol)
   Genes: mutT [WP_017056054_1] or OCU50_RS06410 [WP_060467654_1] or recQ [WP_060468865_1] or OCU50_RS16940 [WP_060469447_1] or WP_099049807.1

132. Dihydroneopterin monophosphate dephosphorylase, EC 3.6.1.-
   Dihydroneopterin monophosphate + H2O => Dihydroneopterin + Phosphate  (cytosol)
   Genes: OCU50_RS06410 [WP_060467654_1] or recQ [WP_060468865_1] or OCU50_RS17430 [WP_060468982_1] or WP_099049807.1

133. Dihydroneopterin aldolase reversible, EC 4.1.2.25
   Dihydroneopterin <=> 6-hydroxymethyl dihydropterin + Glycolaldehyde  (cytosol)
   Genes: folB [WP_060467133_1]

134. 6-hydroxymethyl-dihydropterin pyrophosphokinase, EC 2.7.6.3
   6-hydroxymethyl dihydropterin + ATP => 6-hydroxymethyl-dihydropterin pyrophosphate + AMP + H+  (cytosol)
   Genes: folK [WP_060467871_1] or folK [WP_060468573_1]

135. GTP cyclohydrolase II (25drapp), EC 3.5.4.25
   GTP + 3 H2O => 2,5-Diamino-6-(ribosylamino)-4-(3H)-pyrimidinone 5'-phosphate + Formate + 2 H+ + Diphosphate  (cytosol)
   Genes: OCU50_RS05500 [WP_060467492_1]

136. Diaminohydroxyphosphoribosylaminopryrimidine deaminase (25drapp), EC 3.5.4.26
   2,5-Diamino-6-(ribosylamino)-4-(3H)-pyrimidinone 5'-phosphate + H+ + H2O => 5-Amino-6-(5'-phosphoribosylamino)uracil + Ammonium  (cytosol)
   Genes: ribD [WP_060468372_1]

137. 5-amino-6-(5-phosphoribosylamino)uracil reductase, EC 1.1.1.193
   5-Amino-6-(5'-phosphoribosylamino)uracil + H+ + Nicotinamide adenine dinucleotide phosphate - reduced => 5-Amino-6-(5'-phosphoribitylamino)uracil + Nicotinamide adenine dinucleotide phosphate  (cytosol)
   Genes: ribD [WP_060468372_1]

138. Pyrimidine phosphatase, EC 3.1.3.-
   5-Amino-6-(5'-phosphoribitylamino)uracil + H2O => 4-(1-D-Ribitylamino)-5-aminouracil + Phosphate  (cytosol)

139. GTP diphosphokinase, EC 2.7.6.5
   ATP + GTP => AMP + Guanosine 3'-diphosphate 5'-triphosphate + H+  (cytosol)
   Genes: relA [WP_060468616_1]

140. Guanosine 3'-diphosphate 5'-triphosphate 3'-diphosphatase, EC 3.1.7.2
   Guanosine 3'-diphosphate 5'-triphosphate + H2O => GTP + Diphosphate  (cytosol)
   Genes: spoT [WP_060466929_1]

141. Guanosine-5'-triphosphate,3'-diphosphate diphosphatase, EC 3.6.1.40
   Guanosine 3'-diphosphate 5'-triphosphate + H2O => H+ + Phosphate + Guanosine 3',5'-bis(diphosphate)  (cytosol)
   Genes: WP_060468440.1 or gppA [WP_060468863_1]

142. Hydroxyethylthiazole kinase, EC 2.7.1.50
   4-Methyl-5-(2-hydroxyethyl)-thiazole + ATP => 4-Methyl-5-(2-phosphoethyl)-thiazole + ADP + H+  (cytosol)
   Genes: thiM [WP_060469724_1]

143. Hydroxymethylpyrimidine kinase (ATP), EC 2.7.1.49
   4-Amino-5-hydroxymethyl-2-methylpyrimidine + ATP => 4-Amino-2-methyl-5-phosphomethylpyrimidine + ADP + H+  (cytosol)
   Genes: cysZ [WP_046224676_1] or pdxY [WP_060466788_1] or WP_099049821.1

144. Isochorismate synthase, EC 5.4.4.2
   Chorismate <=> Isochorismate  (cytosol)
   Genes: OCU50_RS09755 [WP_082710341_1]

145. Lipoyl(octanoyl) transferase
   H+ + Octanoyl-ACP (n-C8:0ACP) => Acyl carrier protein + Octanoate (protein bound)  (cytosol)
   Genes: lipB [WP_017056781_1]

146. 3-methyl-2-oxobutanoate hydroxymethyltransferase, EC 2.1.2.11
   3-Methyl-2-oxobutanoate + H2O + 5,10-Methylenetetrahydrofolate => 2-Dehydropantoate + 5,6,7,8-Tetrahydrofolate  (cytosol)
   Genes: panB [WP_060468574_1]

147. 2-dehydropantoate 2-reductase, EC 1.1.1.169
   2-Dehydropantoate + H+ + Nicotinamide adenine dinucleotide phosphate - reduced => Nicotinamide adenine dinucleotide phosphate + (R)-Pantoate  (cytosol)
   Genes: ilvC [WP_060466862_1] or panE [WP_060468461_1]

148. NAD diphosphatase, EC 3.6.1.9
   H2O + Nicotinamide adenine dinucleotide => AMP + 2 H+ + NMN  (cytosol)
   Genes: ligA [WP_060468284_1] or nudC [WP_060468798_1]

149. Nicotinamide-nucleotide amidase, EC 3.5.1.42
   H2O + NMN => Ammonium + Nicotinate D-ribonucleotide  (cytosol)

150. NMN nucleosidase, EC 3.2.2.14
   H2O + NMN => H+ + Nicotinamide + Alpha-D-Ribose 5-phosphate  (cytosol)

151. Nicotinamidase, EC 3.5.1.19
   H2O + Nicotinamide => Nicotinate + Ammonium  (cytosol)
   Genes: OCU50_RS20160 [WP_060469751_1]

152. NAD kinase, EC 2.7.1.23
   ATP + Nicotinamide adenine dinucleotide => ADP + H+ + Nicotinamide adenine dinucleotide phosphate  (cytosol)
   Genes: nadK [WP_017056730_1]

153. NAD synthase (nh3), EC 6.3.1.5
   ATP + Deamino-NAD+ + Ammonium => AMP + H+ + Nicotinamide adenine dinucleotide + Diphosphate  (cytosol)
   Genes: nadE [WP_060469327_1]

154. Nmn hydrolysis, EC 3.1.3.5
   H2O + NMN => Phosphate + N Ribosylnicotinamide C11H15N2O5  (extracellular space)
   Genes: cysI [WP_060467062_1] or queD [WP_060467917_1]

155. Octanoate non-lipoylated apo domain ligase
   ATP + H+ + Octanoate (n-C8:0) => AMP + Octanoate (protein bound) + Diphosphate  (cytosol)
   Genes: OCU50_RS11260 [WP_060468522_1]

156. Pyridoxamine kinase, EC 2.7.1.35
   ATP + Pyridoxamine => ADP + H+ + Pyridoxamine 5'-phosphate  (cytosol)
   Genes: pdxY [WP_060466788_1]

157. Ribosylnicotinamide kinase, EC 2.7.1.22
   ATP + N Ribosylnicotinamide C11H15N2O5 => ADP + H+ + NMN  (cytosol)
   Genes: OCU50_RS08530 [WP_060469818_1]

158. Thiamine kinase, EC 2.7.1.89
   ATP + Thiamin => ADP + H+ + Thiamin monophosphate  (cytosol)
   Genes: OCU50_RS09170 [WP_060468066_1]

159. Tyrosine lyase, EC 4.1.99.19
   S-Adenosyl-L-methionine + Nicotinamide adenine dinucleotide phosphate - reduced + L-Tyrosine => P-Cresol + 5'-Deoxyadenosine + Dehydroglycine + H+ + L-Methionine + Nicotinamide adenine dinucleotide phosphate  (cytosol)
   Genes: OCU50_RS14120 [WP_060468879_1]

Genes: OCU50_RS06110, thrB, thrC, mtnN, pabC, mltG, pabB, OCU50_RS13030, glyA, ltaE, ubiE, rraA, araH, thiC, ribD, panP, nadB, moeA, mobA, fdhD, bioB, miaB, cobO, ispE, WP_060468829.1, moaA, moaC, hemF, hutW, hemN, hemW, ribB, OCU50_RS05500, ribBA, folA, dfrA, folM, folC, OCU50_RS13220, menB, ybgC, folB, folP, ispA, rpsA, ispH, OCU50_RS06410, recQ, OCU50_RS17430, WP_099049807.1, mutT, OCU50_RS16940, coaE, ilvC, panE, ispC, dxs, gap, epd, OCU50_RS13835, fre, OCU50_RS01485, cysI, OCU50_RS17415, hemH, ribF, OCU50_RS18105, hemL, spoT, relA, gshA, hemA, gltX, gluQRS, gorA, gshB, folE, WP_060468440.1, gppA, ubiA, WP_060468077.1, cyoE, thiM, hemC, cysZ, pdxY, WP_099049821.1, folK, OCU50_RS02815, iscU, cyaY, iscA, OCU50_RS09755, lipB, lipA, ispG, fldA, fldB, ispF, ispD, moaD, panB, moaB, moaE, tcdA, moeB, ligA, nudC, nadK, nadE, queD, OCU50_RS20160, nadC, OCU50_RS07610, ispB, OCU50_RS11260, serC, ubiD, ubiB, menD, panC, pdxH, pdxA, pdxJ, OCU50_RS20110, OCU50_RS04110, coaA, hemB, coaBC, prmC, hemG, coaD, OCU50_RS13860, nadA, OCU50_RS17510, ribH, OCU50_RS06645, OCU50_RS03095, OCU50_RS08530, fghA, cobA, menE, menC, thiL, thiS, thiI, thiH, OCU50_RS14120, OCU50_RS14130, OCU50_RS09170, OCU50_RS14135, thiE, OCU50_RS03390, OCU50_RS13935, OCU50_RS13930, hemE

Subsystem: Cofactor and Prosthetic Group Biosynthesis